A KEGG organism pathway
Organism: Paraperibacillus marinus (Prokaryotes > Bacteria > Bacilli > Paraperibacillus)
The steps and any description are KEGG's general ones. This genome's genes are matched to them by orthology.
Only part of this genome's gene assignments is listed here.

[Reaction sequence 1 (genes listed for only part of it)]
1. Ammonia => Carbamoyl phosphate. Reaction R00149.
2. Carbamoyl phosphate + L-Ornithine => L-Citrulline. Carbamoyl phosphate + L-Ornithine <=> Orthophosphate + L-Citrulline (R01398, EC 2.1.3.3). Catalysed by ornithine carbamoyltransferase: argF (V1498_16445).
3. L-Citrulline + L-Aspartate => N-(L-Arginino)succinate. Reaction R01954.
4. N-(L-Arginino)succinate => L-Arginine + Fumarate. N-(L-Arginino)succinate <=> Fumarate + L-Arginine (R01086, EC 4.3.2.1). Catalysed by argininosuccinate lyase: argH (V1498_05055).
5. L-Arginine => L-Ornithine + Urea. L-Arginine + H2O <=> L-Ornithine + Urea (R00551, EC 3.5.3.1). Catalysed by arginase: rocF (V1498_00950).

[Further reactions]
- N-Acetyl-L-glutamate => N-Acetyl-L-glutamate 5-phosphate. ATP + N-Acetyl-L-glutamate <=> ADP + N-Acetyl-L-glutamate 5-phosphate (R02649, EC 2.7.2.8). Catalysed by acetylglutamate kinase: argB (V1498_16465).
- N-Acetyl-L-glutamate 5-phosphate => N-Acetyl-L-glutamate 5-semialdehyde. N-Acetyl-L-glutamate 5-semialdehyde + Orthophosphate + NADP+ <=> N-Acetyl-L-glutamate 5-phosphate + NADPH + H+ (R03443, EC 1.2.1.38). Catalysed by N-acetyl-gamma-glutamyl-phosphate reductase: argC (V1498_16475).
- Ammonia => L-Glutamine. ATP + L-Glutamate + Ammonia <=> ADP + Orthophosphate + L-Glutamine (R00253, EC 6.3.1.2). Catalysed by glutamine synthetase: glnA (V1498_13750).
- L-Arginine <=> L-Citrulline. L-Arginine + H2O <=> L-Citrulline + Ammonia (R00552, EC 3.5.3.6). Catalysed by arginine deiminase: arcA (V1498_09245).
- L-Glutamine => Ammonia. L-Glutamine + H2O <=> L-Glutamate + Ammonia (R00256, EC 3.5.1.2). Catalysed by glutaminase: glsA (V1498_02345); phosphoribosylformylglycinamidine synthase subunit PurQ / glutaminase: purQ (V1498_02065).

The pathway described above: Arginine biosynthesis - Paraperibacillus marinus
KEGG pathway pmaf00220
Class: Metabolism > Amino acid metabolism

[Modules complete in this genome]
- Ornithine biosynthesis, glutamate => ornithine (M00028)
